Organism: Micromonas commoda
Source: MapMan bin assignment (PLAZA 5.0)

Genes assigned to this bin (1):
- MCO07G183

MapMan bin: Protein homeostasis > ubiquitin-proteasome system > ubiquitin-fold protein conjugation > Cullin-based ubiquitylation complexes > SKP1-CUL1-FBX (SCF) E3 ubiquitin ligase complexes > scaffold component CUL1/CUL2
Identifier: 19.2.2.8.1.1
Parent bin: Protein homeostasis > ubiquitin-proteasome system > ubiquitin-fold protein conjugation > Cullin-based ubiquitylation complexes > SKP1-CUL1-FBX (SCF) E3 ubiquitin ligase complexes
